Organism: Zea mays M162W
Source: MaizeGDB_E2P2_M162W E2P2 pathway table (computationally predicted pathway/genome database)

Reactions in order:
1. H+ + H2O + cytidine => uridine + ammonium (EC 3.5.4.5)
   enzyme: cytidine deaminase, encoded by Zm00033ab075340, Zm00033ab164300, Zm00033ab382980
2. uridine + ATP => H+ + UMP + ADP (EC 2.7.1.48)
   enzyme: uridine/cytidine kinase, encoded by Zm00033ab038520, Zm00033ab107870, Zm00033ab142790, Zm00033ab222590, Zm00033ab242390, Zm00033ab267080, Zm00033ab445320
3. cytidine + ATP => CMP + ADP + H+ (EC 2.7.1.48, 2.7.1.213)
   no enzyme is linked to this step in the database

Genes (10): Zm00033ab075340, Zm00033ab164300, Zm00033ab382980, Zm00033ab038520, Zm00033ab107870, Zm00033ab142790, Zm00033ab222590, Zm00033ab242390, Zm00033ab267080, Zm00033ab445320

The pathway described above is: pyrimidine ribonucleosides salvage I

Identifier: PWY-7193
Pathway class: Pyrimidine Nucleotide Salvage
Linked pathways: CMP -> CMP phosphorylation; UMP -> UTP and CTP de novo biosynthesis
Evidence in the reference record: experimental

Summary (from the reference record of this pathway):
General Background The essential ribonucleoside triphosphates (UTP and CTP) can be synthesized either de novo (see superpathway of pyrimidine ribonucleotides de novo biosynthesis) or by utilizing free pyrimidine bases (uracil and cytosine) or their nucleosides (uridine and cytidine) by importing them from the environment. Both free bases and nucleosides can be imported into the cell by specialized transporters [PMID 8982282, 22616996, 22857534]. On the other hand, nucleotides (which are phosphorylated) can not be imported due to their negative charge, and thus can not be salvaged from the environment. Salvage is very important for many types of organisms and cells. Studies with the plant Arabidopsis thaliana showed that uracil salvage is necessary for early development [PMID 19563437] and that uridine salvage plays a crucial role in photoassimilate allocation and partioning [PMID 21828290]. The inability to salvage uracil caused a light-dependent dramatic pale-green to albino phenotype, dwarfism and the inability to produce viable progeny in loss-of-function mutants [PMID 19563437]. In mammals it is generally accepted that only the liver and kidney maintain de novo pyrimidine and purine synthesis, and supply other tissues and organs, including the brain, with pyrimidine nucleosides (mainly uridine) and purine nucleosides and bases for nucleotide synthesis [PMID 11782482, 15772079, 16769123]. Any of the pyrimidine bases and pyrimidine nucleosides can in theory serve as a total source of pyrimidine for ribonucleoside triphosphates biosynthesis (and subsequently for deoxyribonucleoside triphosphates synthesis). It is well documented that yeast prefer to salvage nucleobases, while animals prefer the salvage of nucleosides. About This Pathway The key enzyme in this salvage pathway is uridine-cytidine kinase (also known as uridine kinase, EC 2.7.1.48). This enzyme catalyzes the phosphorylation of the nucleosides uridine and cytidine to their monophosphate forms. The enzyme is found in archaea, bacteria, fungi, plants and animals, although some differences exists among the enzymes. For example, the enzyme from Escherichia coli prefers GTP as the phosphate donor [PMID 211379], while the mammalian enzyme prefers ATP. The enzymes from Arabidopsis thaliana are dual-domain proteins, with the second domain resembling EC 2.4.2.9, uracil phosphoribosyltransferase, although they were shown to lack such activity [PMID 19563437]. Another enzyme that participates in the salvage of nucleosides is cytidine deaminase (EC 3.5.4.5). It has been shown in Escherichia coli that exogenously supplied cytidine is not directly converted to CMP. Instead, a very active cytidine deaminase converts it rapidly to uridine, which is phosphorylated to UMP, and eventually converted to UTP and CTP. However, exogenously supplied cytidine will be phosphorylated to CMP if cytidine deaminase is blocked by mutation. This pathway was shown to be the exclusive pyrimidine ribonucleoside salvage pathway operating in potato tubers [PMID 12244448].
